Pathway: Degradation of flavonoids - Rickettsia peacockii
KEGG pathway rpk00946
Organism: Rickettsia peacockii (Prokaryotes > Bacteria > Alphaproteobacteria > Rickettsia)
The steps and any description are KEGG's general ones. This genome's genes are matched to them by orthology.
Class: Metabolism > Biosynthesis of other secondary metabolites

Flavonoids are polyphenolic compounds with the C6-C3-C6 skeleton structure. Natural flavonoids, including their O-glycoside and C-glycoside forms, are synthesized as plant secondary metabolites and thus ubiquitously found in foods of plant origin. Because of the potential health benefits of dietary flavonoids, there has been much interest in characterizing the involvement of gut microbiome and identifying key metabolites and their interactions. For example, equol metabolized from soy products is known to have estrogenic activity.

## Reactions
* Daidzin => Daidzein. Daidzin + H2O <=> Daidzein + beta-D-Glucose (R13051, EC 3.2.1.21). Catalysed by beta-glucosidase: RPR_01325.
* Genistin => Genistein. Genistin + H2O <=> Genistein + beta-D-Glucose (R13052, EC 3.2.1.21). Catalysed by beta-glucosidase: RPR_01325.
* Isoquercitrin => Quercetin. Isoquercitrin + H2O <=> Quercetin + beta-D-Glucose (R13065, EC 3.2.1.21). Catalysed by beta-glucosidase: RPR_01325.
* Naringenin 7-O-beta-D-glucoside => Naringenin. Naringenin 7-O-beta-D-glucoside + H2O <=> Naringenin + beta-D-Glucose (R13081, EC 3.2.1.21). Catalysed by beta-glucosidase: RPR_01325.
